Purine salvage in Candidatus Fukatsuia symbiotica 5D

Genome GCF_003122425.1 (Gammaproteobacteria); 1 of 5 orthologous groups present.

- Apt, Adenine/guanine phosphoribosyltransferases (COG0503; EC 2.4.2.7): CCS41_RS13220 (WP_072550444.1, 185 aa)
  AMP + diphosphate = 5-phospho-alpha-D-ribose 1-diphosphate + adenine
Not found in this genome: DeoD (COG0813), XapA (COG0005), HptA (COG0634), Hpt1 (COG2236)
